Chlorella Ohadii GEM (fayazsoleymani/c_ohadii_GEM): pentose phosphate pathway (partial)
Organism: Chlorella ohadii
3 reactions and 1 gene.
The model file names no subsystems; reactions are grouped by the subsystem or pathway that their identifiers have in BiGG, VMH, KEGG or MetaCyc, so a group may be only a fragment of its pathway.

1. sedoheptulose-7-phosphate:D-glyceraldehyde-3-phosphate glycoaldehyde transferase;transketolase (1TRANSKETO-RXN), EC 2.2.1.1
   D-SEDOHEPTULOSE-7-P + D-glyceraldehyde 3-phosphate → RIBOSE-5P + D-xylulose 5-phosphate  (chloroplast)
   Genes: KAI7835555.1
   KEGG R01641

2. tRXN_5-PHOSPHO-RIBOSYL-GLYCINEAMIDE_ch_mi
   N1-(5-phospho-beta-D-ribosyl)glycinamide [chloroplast] → N1-(5-phospho-beta-D-ribosyl)glycinamide [mitochondrion]

3. tRXN_MG+2_ex_cy
   Mg2+ [extracellular] → Mg2+ [cytoplasm]